One subsystem of EMBL GEMs Acidihalobacter prosperus F5, a genome-scale metabolic model of Acidihalobacter prosperus F5: 30 reactions and 41 genes.
The model file names no subsystems; reactions are grouped by the subsystem or pathway that their identifiers have in BiGG, VMH, KEGG or MetaCyc, so a group may be only a fragment of its pathway.

reaction | equation | compartment | EC | gene rule | PMID
ATP synthase (four protons for one ATP) (periplasm) | ADP [cytosol] + Phosphate [cytosol] + 4 H+ [periplasm] → ATP [cytosol] + 3 H+ [cytosol] + H2O [cytosol] | several | 3.6.3.14 | WP_070079756.1 and WP_070079757.1 and WP_070079758.1 and WP_070079759.1 and WP_070079760.1 and WP_070079761.1 and WP_070079762.1 and WP_070079763.1 | -
Cytochrome oxidase bd (ubiquinol-8: 2 protons) | 2 H+ [cytosol] + 0.5 O2 [cytosol] + Ubiquinol-8 [cytosol] → H2O [cytosol] + Ubiquinone-8 [cytosol] + 2 H+ [extracellular space] | several | - | WP_070078545.1 and WP_070078546.1 | -
Cytochrome oxidase bd (ubiquinol-8: 2 protons) (periplasm) | 2 H+ [cytosol] + 0.5 O2 [cytosol] + Ubiquinol-8 [cytosol] → H2O [cytosol] + Ubiquinone-8 [cytosol] + 2 H+ [periplasm] | several | - | (WP_070078297.1 and WP_070078298.1) or (WP_070078545.1 and WP_070078546.1) | -
Glycerol-3-phosphate dehydrogenase (ubiquinone-8) | Glycerol 3-phosphate + Ubiquinone-8 → Dihydroxyacetone phosphate + Ubiquinol-8 | cytosol | - | WP_070078559.1 | -
Hydrogenase (ubiquinone-8: 2 protons) | 2 H+ [cytosol] + H2 [cytosol] + Ubiquinone-8 [cytosol] → Ubiquinol-8 [cytosol] + 2 H+ [extracellular space] | several | - | WP_070077780.1 and WP_070077781.1 and WP_070079895.1 | -
Hydrogenase (ubiquinone-8: 2 protons) (periplasm) | 2 H+ [cytosol] + H2 [cytosol] + Ubiquinone-8 [cytosol] → Ubiquinol-8 [cytosol] + 2 H+ [periplasm] | several | - | WP_070077780.1 and WP_070077781.1 and WP_070079895.1 | -
NADH dehydrogenase (ubiquinone-8 ) | H+ + NADH + Ubiquinone-8 → NAD+ + Ubiquinol-8 | cytosol | - | WP_083251099.1 | -
NADPH Quinone Reductase (Ubiquinone-8) | H+ + NADPH + Ubiquinone-8 → NADP+ + Ubiquinol-8 | cytosol | - | WP_070078012.1 | -
NAD transhydrogenase | NAD+ + NADPH → NADH + NADP+ | cytosol | 1.6.1.3 | WP_070079665.1 and WP_070079666.1 and WP_070080171.1 | -
Nitrate reductase (Ubiquinol-8) | 2 H+ [cytosol] + Nitrate [cytosol] + Ubiquinol-8 [cytosol] → H2O [cytosol] + Nitrite [cytosol] + Ubiquinone-8 [cytosol] + 2 H+ [extracellular space] | several | - | WP_070077814.1 and WP_070077815.1 and WP_070077816.1 and WP_070077817.1 | -
Nitrite Reductase (NADH) | 5 H+ + 3 NADH + Nitrite → 2 H2O + 3 NAD+ + Ammonium | cytosol | 1.7.1.4 | WP_070077847.1 and WP_070079917.1 | -
Nitrate reductase (Ubiquinol-8) (periplasm) | 2 H+ [cytosol] + Nitrate [cytosol] + Ubiquinol-8 [cytosol] → H2O [cytosol] + Nitrite [cytosol] + Ubiquinone-8 [cytosol] + 2 H+ [periplasm] | several | - | WP_070077814.1 and WP_070077815.1 and WP_070077816.1 and WP_070077817.1 | -
Succinate dehydrogenase (irreversible) | Ubiquinone-8 + Succinate → Fumarate + Ubiquinol-8 | cytosol | - | WP_070078509.1 and WP_070078510.1 and WP_070078511.1 and WP_083251288.1 | -
Thioredoxin reductase (NADPH) | H+ + NADPH + Oxidized thioredoxin → NADP+ + Reduced thioredoxin | cytosol | 1.8.1.9 | WP_070077479.1 or WP_070077651.1 or WP_070078384.1 or WP_070079464.1 or (WP_070077479.1 and WP_070078384.1) or (WP_070077651.1 and WP_070078384.1) or (WP_070078384.1 and WP_070079833.1) or (WP_070078384.1 and WP_070079942.1) | -
CYO1b | 0.5 O2 + 2 Ferrocytochrome c C42H53FeN8O6S2 → H2O + 2 Ferricytochrome c | cytosol | - | - | -
CYO1 KT | 2 H+ [cytosol] + Ubiquinol-8 [cytosol] + 2 Ferricytochrome c [cytosol] → Ubiquinone-8 [cytosol] + 2 H+ [periplasm] + 2 Ferrocytochrome c C42H53FeN8O6S2 [cytosol] | several | - | WP_070079370.1 and WP_070079371.1 and WP_070079372.1 | -
Cytochrome oxidase bd (menaquinol-8: 2 protons) (periplasm) | 2 H+ [cytosol] + Menaquinol 8 [cytosol] + 0.5 O2 [cytosol] → H2O [cytosol] + Menaquinone 8 [cytosol] + 2 H+ [periplasm] | several | - | WP_070078545.1 and WP_070078546.1 | -
Glycerol-3-phosphate dehydrogenase (menaquinone-8) | Glycerol 3-phosphate + Menaquinone 8 → Dihydroxyacetone phosphate + Menaquinol 8 | cytosol | - | WP_070078559.1 | -
Nitrate reductase (Menaquinol-8) | 2 H+ [cytosol] + Menaquinol 8 [cytosol] + Nitrate [cytosol] → H2O [cytosol] + Menaquinone 8 [cytosol] + Nitrite [cytosol] + 2 H+ [extracellular space] | several | - | WP_070077814.1 and WP_070077815.1 and WP_070077816.1 and WP_070077817.1 | -
Hydrogenase (menaquinone8: 2 protons) (periplasm) | 2 H+ [cytosol] + H2 [cytosol] + Menaquinone 8 [cytosol] → Menaquinol 8 [cytosol] + 2 H+ [periplasm] | several | - | WP_070077780.1 and WP_070077781.1 and WP_070079895.1 | -
Nitrate reductase (Menaquinol-8) (periplasm) | 2 H+ [cytosol] + Menaquinol 8 [cytosol] + Nitrate [cytosol] → H2O [cytosol] + Menaquinone 8 [cytosol] + Nitrite [cytosol] + 2 H+ [periplasm] | several | - | WP_070077814.1 and WP_070077815.1 and WP_070077816.1 and WP_070077817.1 | -
NADH dehydrogenase (menaquinone-8 & 0 protons) | H+ + Menaquinone 8 + NADH → Menaquinol 8 + NAD+ | cytosol | - | WP_070077584.1 or WP_083251099.1 | -
NADPH Quinone Reductase (Menaquinone-8) | H+ + Menaquinone 8 + NADPH → Menaquinol 8 + NADP+ | cytosol | - | WP_070077584.1 | -
Dimethyl sulfoxide reductase (Demethylmenaquinol 8) (periplasm) | 2-Demethylmenaquinol 8 [cytosol] + Dimethyl sulfoxide [periplasm] → 2-Demethylmenaquinone 8 [cytosol] + Dimethyl sulfide [periplasm] + H2O [periplasm] | several | - | - | -
Glycerol-3-phosphate dehydrogenase (demethylmenaquinone-8) | 2-Demethylmenaquinone 8 + Glycerol 3-phosphate → 2-Demethylmenaquinol 8 + Dihydroxyacetone phosphate | cytosol | 1.1.99.5 | WP_070078559.1 | -
Tetrathionate Dehydrogenase Demethylmenaquinol 8 periplasm | 2-Demethylmenaquinol 8 [cytosol] + Tetrathionate [periplasm] → 2-Demethylmenaquinone 8 [cytosol] + 2 H+ [periplasm] + 2 Thiosulfate [periplasm] | several | - | - | -
Hydrogenase (Demethylmenaquinone-8: 2 protons) | 2-Demethylmenaquinone 8 [cytosol] + 2 H+ [cytosol] + H2 [cytosol] → 2-Demethylmenaquinol 8 [cytosol] + 2 H+ [extracellular space] | several | 1.18.99.1 | WP_070077780.1 and WP_070077781.1 and WP_070079895.1 | -
Trimethylamine N-oxide reductase (demethylmenaquinol 8) (periplasm) | 2-Demethylmenaquinol 8 [cytosol] + H+ [periplasm] + Trimethylamine N-oxide [periplasm] → 2-Demethylmenaquinone 8 [cytosol] + H2O [periplasm] + Trimethylamine [periplasm] | several | - | - | -
Hydrogenase (Demethylmenaquinone-8: 2 protons) (periplasm) | 2-Demethylmenaquinone 8 [cytosol] + 2 H+ [cytosol] + H2 [cytosol] → 2-Demethylmenaquinol 8 [cytosol] + 2 H+ [periplasm] | several | 1.18.99.1 | WP_070077780.1 and WP_070077781.1 and WP_070079895.1 | -
NADH dehydrogenase (demethylmenaquinone-8 & 0 protons) | 2-Demethylmenaquinone 8 + H+ + NADH → 2-Demethylmenaquinol 8 + NAD+ | cytosol | - | WP_083251099.1 | -

Genes: WP_070079756.1, WP_070079757.1, WP_070079758.1, WP_070079759.1, WP_070079760.1, WP_070079761.1, WP_070079762.1, WP_070079763.1, WP_070079370.1, WP_070079371.1, WP_070079372.1, WP_070078545.1, WP_070078546.1, WP_070078297.1, WP_070078298.1, WP_070078559.1, WP_070077780.1, WP_070077781.1, WP_070079895.1, WP_070077584.1, WP_083251099.1, WP_070078012.1, WP_070079665.1, WP_070079666.1, WP_070080171.1, WP_070077814.1, WP_070077815.1, WP_070077816.1, WP_070077817.1, WP_070077847.1, WP_070079917.1, WP_070078509.1, WP_070078510.1, WP_070078511.1, WP_083251288.1, WP_070077479.1, WP_070077651.1, WP_070078384.1, WP_070079464.1, WP_070079833.1, WP_070079942.1

Subsystem: Oxidative Phosphorylation